Pathway: C-type lectin receptor signaling pathway - Vulpes vulpes (red fox)
KEGG pathway vvp04625
Organism: Vulpes vulpes (red fox) (Eukaryotes > Animals > Mammals > Carnivora)
Genes are placed on KEGG's reference pathway by orthology. The organism may not use every step.
Class: Organismal Systems > Immune system

C-type lectin receptors (CLRs) are a large superfamily of proteins characterized by the presence of one or more C-type lectin-like domains (CTLDs). CLRs function as pattern-recognition receptors (PRRs) for pathogen-derived ligands in dendric cells, macrophages, neutrophils, etc., such as Dectin-1 and Dectin-2 for recognition of fungi-derived B-glucan and high mannose-type carbohydrates. Upon ligand binding, CLRs stimulate intracellular signaling cascades that induce the production of inflammatory cytokines and chemokines, consequently triggering innate and adaptive immunity to pathogens.

[Interactions and regulation (reference wiring, genes placed by orthology)]
* RELA binds RELB.
* The complex of RELA + RELB induces expression of IL12A/IL12B and IL1B.
* 1,3-beta-D-Glucan activates CLEC7A.
* CLEC7A binds SYK and LSP1.
* LSP1 indirectly activates HRAS group (HRAS, KRAS, NRAS, MRAS, RRAS, RRAS2) by phosphorylation.
* HRAS group activates RAF1.
* RAF1 activates RELA by phosphorylation.
* SYK activates PLCG2/112911890 [PLCG2].
* SYK binds PTPN11/112926139 [PTPN11].
* SYK indirectly activates MAP3K14 by phosphorylation.
* PLCG2/112911890 [PLCG2] activates D-myo-Inositol 1,4,5-trisphosphate and Diacylglycerol.
* D-myo-Inositol 1,4,5-trisphosphate activates ITPR1/ITPR2/ITPR3.
* MAP3K14 activates CHUK by phosphorylation.
* CHUK activates NFKB2 by phosphorylation.
* Calcium cation activates CALML6 group (CALML6, CALM2, CALML4, CALM3, CALM1, CALML5, CALML3, 112927180 [CALM]).
* CALML6 group activates PPP3CC group (PPP3CC, PPP3CB, PPP3CA, PPP3R2, PPP3R1).
* PPP3CC group activates NFATC1 group (NFATC1, NFATC2, NFATC3, NFATC4) by dephosphorylation.
* RELB binds NFKB2.
* NFATC1 group induces expression of IL2, IL10, EGR2/EGR3 and PTGS2.
* D-Mannose activates 112909736 [CLEC4L_M].
* 112909736 [CLEC4L_M] binds LSP1.
* LSP1 binds ARHGEF12.
* LSP1 indirectly activates SRC.
* ARHGEF12 activates HRAS group and RHOA.
* RHOA indirectly activates PAK1.
* PAK1 activates RAF1 by phosphorylation.
* RAF1 binds KSR1 and PLK3.
* RELA binds NFKB1.
* SRC activates RAF1 by phosphorylation.
* FCER1G binds SYK.
* SYK activates CARD9.
* CARD9 binds BCL10.
* BCL10 binds MALT1.
* CBLB inhibits CLEC7A and SYK by ubiquitination.
* PRKCD activates MAPK3/MAPK1.
* PRKCD activates CARD9 by phosphorylation.
* MAPK3/MAPK1 indirectly activates Hydrogen peroxide/Hydroxyl radical.
* Hydrogen peroxide/Hydroxyl radical activates NLRP3.
* NLRP3 binds 112929365 [PYCARD].
* The complex of CARD9 + BCL10 + MALT1 activates the complex of IKBKG + CHUK/IKBKB, MAPK14 group (MAPK14, MAPK13, MAPK12, MAPK11), MAPK8/MAPK9/MAPK10 and MAPK3/MAPK1.
* MAPK3/MAPK1 activates JUN by phosphorylation.
* MAPK8/MAPK9/MAPK10 activates JUN by phosphorylation.
* MAPK14 group activates JUN by phosphorylation.
* The complex of IKBKG + CHUK/IKBKB phosphorylates NFKBIA.
* NFKBIA dissociates from the complex of NFKB1 + RELA.
* The complex of CARD9 + BCL10 + MALT1 activates CASP8, the complex of IKBKG + CHUK/IKBKB, MAPK14 group, MAPK8/MAPK9/MAPK10 and MAPK3/MAPK1.
* CASP8 binds 112929365 [PYCARD].
* The complex of IKBKG + CHUK/IKBKB phosphorylates NFKBIA.
* NFKBIA dissociates from the complex of NFKB1 + RELA.
* IKBKG binds CHUK/IKBKB.
* JUN induces expression of IL12A/IL12B.
* The complex of NFKB1 + RELA induces expression of IL1B, TNF, IL6, IL12A/IL12B, IL10 and IL23A.
* L-Fucose activates 112909736 [CLEC4L_M].
* LSP1 binds IKBKE and CYLD.
* IKBKE activates STAT1 by phosphorylation.
* IKBKE inhibits CYLD by phosphorylation.
* CYLD inhibits BCL3.
* MAPKAPK2 activates LSP1 by phosphorylation.
* The complex of NFKB1 + RELA induces expression of IL6, IL10 and IL12A/IL12B.
* IRF9 binds STAT1.
* STAT1 binds STAT2.
* The complex of NFKB1 + RELA induces expression of IL6, IL23A, IL1B and TNF.
* The complex of STAT2 + STAT1 + IRF9 induces expression of IL17D.
* Mycobacterial trehalose dimycolate activates 112917311 [CLEC4E].
* 112917311 [CLEC4E] binds FCER1G.
* D-Mannose activates 112917311 [CLEC4E].
* Mycobacterial trehalose dimycolate activates 112917310 [CLEC4D].
* 112917310 [CLEC4D] binds FCER1G.
* The complex of CARD9 + BCL10 + MALT1 activates the complex of IKBKG + CHUK/IKBKB.
* The complex of CARD9 + BCL10 + MALT1 indirectly activates PIK3CD group (PIK3CD, PIK3CA, PIK3CB, PIK3R3, PIK3R2, PIK3R1).
* PIK3CD group indirectly activates AKT2/AKT1/AKT3.
* AKT2/AKT1/AKT3 activates MDM2 by phosphorylation.
* The complex of IKBKG + CHUK/IKBKB phosphorylates NFKBIA.
* NFKBIA dissociates from the complex of NFKB1 + RELA.
* MDM2 binds IRF1.
* BCL3 binds NFKB1.
* The complex of BCL3 + NFKB1 induces expression of IL10, CCL17 and CCL22.
* The complex of BCL3 + NFKB1 represses expression of IL6, IL12A/IL12B and IL23A.
* The complex of MDM2 + IRF1 represses expression of IL12A/IL12B.
* 112917311 [CLEC4E] binds 112917310 [CLEC4D].
* Rhodocytin activates CLEC1B.
* CLEC1B binds SYK.
* FCER1G binds 112917310 [CLEC4D].
* The complex of CARD9 + BCL10 + MALT1 activates the complex of IKBKG + CHUK/IKBKB.
* NFKB1 binds RELA.
* The complex of NFKB1 + RELA induces expression of IL6, IL23A, IL12A/IL12B and IL1B.
* NFATC1 group induces expression of IL17D.

[Genes]
* CLEC7A (112917290): C-type lectin domain family 7 member A isoform X1 [K10074]
* LSP1 (112924137): lymphocyte-specific protein 1 isoform X1 [K14957]
* HRAS (112914428): GTPase HRas isoform X1 [K02833]
* KRAS (112917213): GTPase KRas isoform X1 [K07827]
* NRAS (112916766): GTPase NRas [K07828]
* MRAS (112935006): ras-related protein M-Ras [K07831]
* RRAS (112931379): ras-related protein R-Ras [K07829]
* RRAS2 (112927048): ras-related protein R-Ras2 isoform X1 [K07830]
* RAF1 (112933694): RAF proto-oncogene serine/threonine-protein kinase isoform X1 [K04366; EC 2.7.11.1]
* RELA (112924254): transcription factor p65 isoform X1 [K04735]
* RELB (112931324): transcription factor RelB [K09253]
* IL12A (112933314): interleukin-12 subunit alpha isoform X1 [K05406]
* IL12B (112928651): interleukin-12 subunit beta [K05425]
* IL1B (112916797): interleukin-1 beta [K04519]
* SYK (112908642): tyrosine-protein kinase SYK isoform X1 [K05855; EC 2.7.10.2]
* 112926139: tyrosine-protein phosphatase non-receptor type 11-like [K07293; EC 3.1.3.48]
* PTPN11 (112935165): tyrosine-protein phosphatase non-receptor type 11 isoform X1 [K07293; EC 3.1.3.48]
* MAP3K14 (112910639): mitogen-activated protein kinase kinase kinase 14 [K04466; EC 2.7.11.25]
* CHUK (112914804): inhibitor of nuclear factor kappa-B kinase subunit alpha isoform X1 [K04467; EC 2.7.11.10]
* NFKB2 (112915414): LOW QUALITY PROTEIN: nuclear factor NF-kappa-B p100 subunit [K04469]
* 112911890: 1-phosphatidylinositol 4,5-bisphosphate phosphodiesterase gamma-2-like [K05859; EC 3.1.4.11]
* PLCG2 (112912331): 1-phosphatidylinositol 4,5-bisphosphate phosphodiesterase gamma-2 [K05859; EC 3.1.4.11]
* ITPR1 (112913302): inositol 1,4,5-trisphosphate receptor type 1 [K04958]
* ITPR2 (112917203): inositol 1,4,5-trisphosphate receptor type 2 [K04959]
* ITPR3 (112913900): inositol 1,4,5-trisphosphate receptor type 3 isoform X1 [K04960]
* 112927180: calmodulin-alpha-like [K02183]
* CALML6 (112926172): calmodulin-like protein 6 isoform X1 [K02183]
* CALM2 (112915227): calmodulin-2 [K02183]
* CALML4 (112930936): calmodulin-like protein 4 [K02183]
* CALM3 (112931188): calmodulin-3 [K02183]
* CALM1 (112907343): calmodulin-1 [K02183]
* CALML5 (112907557): calmodulin-like protein 5 [K02183]
* CALML3 (112933710): calmodulin-like protein 3 [K02183]
* PPP3CC (112926818): serine/threonine-protein phosphatase 2B catalytic subunit gamma isoform isoform X1 [K04348; EC 3.1.3.16]
* PPP3CB (112924308): serine/threonine-protein phosphatase 2B catalytic subunit beta isoform isoform X1 [K04348; EC 3.1.3.16]
* PPP3CA (112908364): serine/threonine-protein phosphatase 2B catalytic subunit alpha isoform isoform X1 [K04348; EC 3.1.3.16]
* PPP3R2 (112930770): calcineurin subunit B type 2 [K06268]
* PPP3R1 (112934379): calcineurin subunit B type 1 [K06268]
* NFATC1 (112919341): nuclear factor of activated T-cells, cytoplasmic 1 isoform X1 [K04446]
* NFATC2 (112931886): LOW QUALITY PROTEIN: nuclear factor of activated T-cells, cytoplasmic 2 [K17332]
* NFATC3 (112929448): nuclear factor of activated T-cells, cytoplasmic 3 isoform X1 [K17333]
* NFATC4 (112926560): nuclear factor of activated T-cells, cytoplasmic 4 isoform X1 [K17334]
* IL2 (112933619): interleukin-2 [K05429]
* IL10 (112910982): interleukin-10 [K05443]
* EGR2 (112931060): E3 SUMO-protein ligase EGR2 isoform X1 [K12496]
* EGR3 (112926813): early growth response protein 3 isoform X1 [K12497]
* PTGS2 (112921830): prostaglandin G/H synthase 2 [K11987; EC 1.14.99.1]
* PRKCD (112910129): protein kinase C delta type isoform X1 [K06068; EC 2.7.11.13]
* MAPK3 (112929340): mitogen-activated protein kinase 3 [K04371; EC 2.7.11.24]
* MAPK1 (112907501): mitogen-activated protein kinase 1 [K04371; EC 2.7.11.24]
* NLRP3 (112909597): NACHT, LRR and PYD domains-containing protein 3 [K12800]
* 112929365: apoptosis-associated speck-like protein containing a CARD isoform X1 [K12799]
* CARD9 (112906963): caspase recruitment domain-containing protein 9 [K12794]
* BCL10 (112924490): B-cell lymphoma/leukemia 10 [K07368]
* MALT1 (112919190): mucosa-associated lymphoid tissue lymphoma translocation protein 1 [K07369; EC 3.4.22.-]
* CASP8 (112922873): caspase-8 [K04398; EC 3.4.22.61]
* IKBKG (112911512): NF-kappa-B essential modulator isoform X1 [K07210]
* IKBKB (112916156): inhibitor of nuclear factor kappa-B kinase subunit beta isoform X1 [K07209; EC 2.7.11.10]
* NFKBIA (112935347): NF-kappa-B inhibitor alpha [K04734]
* NFKB1 (112908352): nuclear factor NF-kappa-B p105 subunit isoform X1 [K02580]
* TNF (112913803): tumor necrosis factor [K03156]
* IL6 (112915865): interleukin-6 [K05405]
* IL23A (112922380): interleukin-23 subunit alpha [K05426]
* MAPK14 (112913931): mitogen-activated protein kinase 14 isoform X1 [K04441; EC 2.7.11.24]
* MAPK13 (112913932): mitogen-activated protein kinase 13 isoform X1 [K04441; EC 2.7.11.24]
* MAPK12 (112935862): mitogen-activated protein kinase 12 [K04441; EC 2.7.11.24]
* MAPK11 (112935863): mitogen-activated protein kinase 11 [K04441; EC 2.7.11.24]
* MAPK8 (112913098): mitogen-activated protein kinase 8 isoform X1 [K04440; EC 2.7.11.24]
* MAPK9 (112911881): mitogen-activated protein kinase 9 isoform X1 [K04440; EC 2.7.11.24]
* MAPK10 (112919676): mitogen-activated protein kinase 10 isoform X1 [K04440; EC 2.7.11.24]
* JUN (112926091): LOW QUALITY PROTEIN: transcription factor AP-1 [K04448]
* CBLB (112913407): E3 ubiquitin-protein ligase CBL-B isoform X1 [K22517; EC 2.3.2.27]
* FCER1G (112910088): high affinity immunoglobulin epsilon receptor subunit gamma [K07983]
* 112909736: CD209 antigen-like protein 2 isoform X1 [K06563]
* ARHGEF12 (112920313): rho guanine nucleotide exchange factor 12 isoform X1 [K07532]
* RHOA (112911519): transforming protein RhoA [K04513]
* PAK1 (112928622): serine/threonine-protein kinase PAK 1 [K04409; EC 2.7.11.1]
* KSR1 (112933174): kinase suppressor of Ras 1 isoform X1 [K14958]
* PLK3 (112914964): serine/threonine-protein kinase PLK3 [K08862; EC 2.7.11.21]
* SRC (112928171): proto-oncogene tyrosine-protein kinase Src isoform X1 [K05704; EC 2.7.10.2]
* IKBKE (112914364): inhibitor of nuclear factor kappa-B kinase subunit epsilon isoform X1 [K07211; EC 2.7.11.10]
* STAT1 (112922923): signal transducer and activator of transcription 1-alpha/beta isoform X1 [K11220]
* IRF9 (112926537): LOW QUALITY PROTEIN: interferon regulatory factor 9 [K04693]
* STAT2 (112922378): signal transducer and activator of transcription 2 isoform X1 [K11221]
* IL17D (112918513): interleukin-17D [K05492]
* CYLD (112929607): ubiquitin carboxyl-terminal hydrolase CYLD isoform X1 [K08601; EC 3.4.19.12]
* BCL3 (112931541): B-cell lymphoma 3 protein [K09258]
* CCL17 (112929645): C-C motif chemokine 17 [K21083]
* CCL22 (112929590): C-C motif chemokine 22 [K21095]
* MAPKAPK2 (112910998): MAP kinase-activated protein kinase 2 [K04443; EC 2.7.11.1]
* 112917311: C-type lectin domain family 4 member E-like [K10059]
* PIK3CD (112924665): phosphatidylinositol 4,5-bisphosphate 3-kinase catalytic subunit delta isoform [K00922; EC 2.7.1.153]
* PIK3CA (112926217): phosphatidylinositol 4,5-bisphosphate 3-kinase catalytic subunit alpha isoform [K00922; EC 2.7.1.153]
* PIK3CB (112934961): phosphatidylinositol 4,5-bisphosphate 3-kinase catalytic subunit beta isoform [K00922; EC 2.7.1.153]
* PIK3R3 (112914774): phosphatidylinositol 3-kinase regulatory subunit gamma isoform X1 [K02649]
* PIK3R2 (112913170): phosphatidylinositol 3-kinase regulatory subunit beta [K02649]
* PIK3R1 (112935820): phosphatidylinositol 3-kinase regulatory subunit alpha isoform X1 [K02649]
* AKT2 (112928376): RAC-beta serine/threonine-protein kinase [K04456; EC 2.7.11.1]
* AKT1 (112930303): RAC-alpha serine/threonine-protein kinase isoform X1 [K04456; EC 2.7.11.1]
* AKT3 (112923528): RAC-gamma serine/threonine-protein kinase isoform X1 [K04456; EC 2.7.11.1]
* MDM2 (112922285): E3 ubiquitin-protein ligase Mdm2 [K06643; EC 2.3.2.27]
* IRF1 (112917081): interferon regulatory factor 1 [K09444]
* 112917310: C-type lectin domain family 4 member D-like isoform X1 [K10058]
* CLEC1B (112917502): C-type lectin domain family 1 member B [K10070]

[Compounds on the reference map, across all species]
Hydrogen peroxide; Calcium cation; D-Mannose; Diacylglycerol; Prostaglandin E2; 1,3-beta-D-Glucan; L-Fucose; D-myo-Inositol 1,4,5-trisphosphate; Hydroxyl radical; Mycobacterial trehalose dimycolate; Rhodocytin; Mannose-capped lipoarabinomannan

[Related pathways]
* Th1 and Th2 cell differentiation; Th17 cell differentiation
